A KEGG organism pathway
Organism: Grimontia kaedaensis (Prokaryotes > Bacteria > other Gammaproteobacteria > Grimontia)
Genes are placed on KEGG's reference pathway by orthology. The organism may not use every step.

Reactions:
- D-Glucose 1-phosphate => dTDP-glucose. dTTP + D-Glucose 1-phosphate <=> Diphosphate + dTDP-glucose (R02328, EC 2.7.7.24). Catalysed by glucose-1-phosphate thymidylyltransferase: rfbA (K6Q96_04350), rfbA (K6Q96_04515).
- dTDP-glucose => dTDP-4-oxo-6-deoxy-D-glucose. dTDP-glucose <=> dTDP-4-oxo-6-deoxy-D-glucose + H2O (R06513, EC 4.2.1.46). Catalysed by dTDP-glucose 4,6-dehydratase: rffG (K6Q96_04345), rfbB (K6Q96_04510).

This pathway is Acarbose and validamycin biosynthesis - Grimontia kaedaensis.
KEGG pathway gkd00525
Class: Metabolism > Biosynthesis of other secondary metabolites
